TCA cycle in Thiosulfativibrio zosterae AkT22

Genome GCF_011398155.1 (Gammaproteobacteria); 7 of 16 orthologous groups present.

- GltA, Citrate synthase (COG0372; EC 2.3.3.16): THMIRH_RS10140 (WP_173291976.1, 383 aa)
  oxaloacetate + acetyl-CoA + H2O = citrate + CoA + H(+)
- AcnB, Aconitase B (COG1049; EC 4.2.1.3): THMIRH_RS07175 (WP_173291446.1, 857 aa)
  citrate = D-threo-isocitrate
- IcdM, Isocitrate dehydrogenase (COG2838; EC 1.1.1.42): THMIRH_RS07860 (WP_173291565.1, 741 aa)
  D-threo-isocitrate + NADP(+) = 2-oxoglutarate + CO2 + NADPH
- LeuB, Isocitrate dehydrogenase (COG0473; EC 1.1.1.42): THMIRH_RS08720 (WP_173291721.1, 357 aa)
  D-threo-isocitrate + NADP(+) = 2-oxoglutarate + CO2 + NADPH
- SucD, Succinyl-CoA synthetase, alpha subunit (COG0074; EC 6.2.1.5): THMIRH_RS06270 (WP_173291281.1, 294 aa)
  succinate + ATP + CoA = succinyl-CoA + ADP + phosphate
- SucC, Succinyl-CoA synthetase, beta subunit (COG0045; EC 6.2.1.5): THMIRH_RS06265 (WP_173291280.1, 389 aa)
  succinate + ATP + CoA = succinyl-CoA + ADP + phosphate
- FumC, Fumarase hydratase, class II (COG0114; EC 4.2.1.2): THMIRH_RS05270 (WP_173291110.1, 463 aa)
  (S)-malate = fumarate + H2O
Not found in this genome: AcnA (COG1048), Icd (COG0538), SucA (COG0567), SdhA (COG1053), SdhB/FrdB (COG0479), TtdA (COG1951), FumA (COG1838), Mdh (COG0039), AllD (COG2055)
